Protein glycosylation in Methanoregula boonei 6A8

Class: Protein modification. Proteins placed by automatic annotation (unreviewed entries).

Other members. Genes: Mboo_0249 (A7I4W0), Mboo_1209 (A7I7L6)
